Lipoprotein biosynthesis (diacylglyceryl transfer) in [Clostridium] methylpentosum DSM 5476

Class: Protein modification. Proteins placed by automatic annotation (unreviewed entries).

Member: phosphatidylglycerol--prolipoprotein diacylglyceryl transferase (EC 2.5.1.145). Genes: lgt (CLOSTMETH_02824, C0EG32)
  L-cysteinyl-[prolipoprotein] + a 1,2-diacyl-sn-glycero-3-phospho-(1'-sn-glycerol) = an S-1,2-diacyl-sn-glyceryl-L-cysteinyl-[prolipoprotein] + sn-glycerol 1-phosphate + H(+) [RHEA:56712]
